Organism: Solanum tuberosum
Source: PlantRegMap
Method: promoter scan with the factor's binding motif, no further support

Genes with the motif in their promoter (1264):
PGSC0003DMG401003815, PGSC0003DMG400047063, PGSC0003DMG400002415, PGSC0003DMG400020496, PGSC0003DMG400026828, PGSC0003DMG400024926, PGSC0003DMG400040529, PGSC0003DMG400043067, PGSC0003DMG400003280, PGSC0003DMG400037029, PGSC0003DMG400010265, PGSC0003DMG400008166, PGSC0003DMG400018194, PGSC0003DMG400000904, PGSC0003DMG402029312, PGSC0003DMG401002701, PGSC0003DMG400001119, PGSC0003DMG400002026, PGSC0003DMG400046287, PGSC0003DMG400034871, PGSC0003DMG400029301, PGSC0003DMG400038202, PGSC0003DMG400038931, PGSC0003DMG400016883, PGSC0003DMG400046076,
PGSC0003DMG400009859, PGSC0003DMG400028728, PGSC0003DMG400036402, PGSC0003DMG400019477, PGSC0003DMG400027871, PGSC0003DMG400045555, PGSC0003DMG402002229, PGSC0003DMG400035873, PGSC0003DMG403005669, PGSC0003DMG400022304, PGSC0003DMG400028558, PGSC0003DMG400014130, PGSC0003DMG400024482, PGSC0003DMG400044570, PGSC0003DMG400038806, PGSC0003DMG400023317, PGSC0003DMG400047054, PGSC0003DMG400028630, PGSC0003DMG400006042, PGSC0003DMG400042224, PGSC0003DMG400045250, PGSC0003DMG400022468, PGSC0003DMG400014505, PGSC0003DMG400034853, PGSC0003DMG402008350,
PGSC0003DMG400036051, PGSC0003DMG400009808, PGSC0003DMG400039746, PGSC0003DMG400035246, PGSC0003DMG400004895, PGSC0003DMG400044009, PGSC0003DMG400025915, PGSC0003DMG400001464, PGSC0003DMG400006185, PGSC0003DMG400023292, PGSC0003DMG400022353, PGSC0003DMG400043662, PGSC0003DMG400040032, PGSC0003DMG400025372, PGSC0003DMG402030647, PGSC0003DMG400020812, PGSC0003DMG400027602, PGSC0003DMG400034308, PGSC0003DMG401030920, PGSC0003DMG400006954, PGSC0003DMG400010537, PGSC0003DMG400046679, PGSC0003DMG400036751, PGSC0003DMG400021912, PGSC0003DMG400015283,
PGSC0003DMG400045368, PGSC0003DMG402001308, PGSC0003DMG402020715, PGSC0003DMG400035352, PGSC0003DMG400037524, PGSC0003DMG400045867, PGSC0003DMG400008932, PGSC0003DMG400024228, PGSC0003DMG400037062, PGSC0003DMG400041289, PGSC0003DMG400035916, PGSC0003DMG400009499, PGSC0003DMG400046534, PGSC0003DMG400046489, PGSC0003DMG400044452, PGSC0003DMG400021777, PGSC0003DMG400018561, PGSC0003DMG400021135, PGSC0003DMG400021256, PGSC0003DMG400000749, PGSC0003DMG400011479, PGSC0003DMG400013757, PGSC0003DMG400020319, PGSC0003DMG400028318, PGSC0003DMG400039949,
PGSC0003DMG400039820, PGSC0003DMG400024810, PGSC0003DMG400000116, PGSC0003DMG400010254, PGSC0003DMG400040720, PGSC0003DMG400006116, PGSC0003DMG400039297, PGSC0003DMG400016785, PGSC0003DMG400046448, PGSC0003DMG400012349, PGSC0003DMG402021239, PGSC0003DMG400018429, PGSC0003DMG400038671, PGSC0003DMG400027574, PGSC0003DMG400004819, PGSC0003DMG400034951, MAL2, PGSC0003DMG402024163, PGSC0003DMG400039518, PGSC0003DMG400021807, PGSC0003DMG400027156, PGSC0003DMG400044903, PGSC0003DMG401005999, PGSC0003DMG400019924, PGSC0003DMG400034918,
PGSC0003DMG400035250, PGSC0003DMG402006826, PGSC0003DMG400008869, PGSC0003DMG400020553, PGSC0003DMG400016367, PGSC0003DMG400043115, PGSC0003DMG400044921, PGSC0003DMG400017390, PGSC0003DMG400045794, PGSC0003DMG400008709, PGSC0003DMG400024579, PGSC0003DMG400013716, PGSC0003DMG400018980, PGSC0003DMG400040755, PGSC0003DMG400005849, PGSC0003DMG400013744, PGSC0003DMG400006485, PGSC0003DMG400013982, PGSC0003DMG400044724, PGSC0003DMG402022702, PGSC0003DMG400035538, PGSC0003DMG400021302, PGSC0003DMG400020672, PGSC0003DMG400030571, PGSC0003DMG402005180,
PGSC0003DMG400035811, PGSC0003DMG400025221, PGSC0003DMG400034997, PGSC0003DMG400021348, PGSC0003DMG400022796, PGSC0003DMG400021768, PGSC0003DMG400035504, PGSC0003DMG400042637, PGSC0003DMG402010558, PGSC0003DMG400014809, PGSC0003DMG400044090, PGSC0003DMG400014277, PGSC0003DMG400017502, PGSC0003DMG400035707, PGSC0003DMG400042820, PGSC0003DMG400044306, PGSC0003DMG400030721, PGSC0003DMG400007145, PGSC0003DMG400007292, PGSC0003DMG402032495, PGSC0003DMG400002447, PGSC0003DMG400039345, PGSC0003DMG400039379, PGSC0003DMG400047053, PGSC0003DMG400022706,
PGSC0003DMG400046185, PGSC0003DMG400044824, PGSC0003DMG400042867, PGSC0003DMG401014514, PGSC0003DMG400016008, PGSC0003DMG400034809, PGSC0003DMG400017467, PGSC0003DMG400045055, PGSC0003DMG400044003, PGSC0003DMG400004204, PGSC0003DMG400019025, PGSC0003DMG400039322, PGSC0003DMG400045825, PGSC0003DMG400010197, PGSC0003DMG400042236, PGSC0003DMG400039813, PGSC0003DMG400039423, PGSC0003DMG400036426, PGSC0003DMG400040905, PGSC0003DMG402019086, PGSC0003DMG400017181, PGSC0003DMG400041127, PGSC0003DMG400006100, PGSC0003DMG400016712, PGSC0003DMG400014543,
PGSC0003DMG400042538, PGSC0003DMG400007232, PGSC0003DMG400035883, PGSC0003DMG402010991, PGSC0003DMG400036858, PGSC0003DMG400023074, PGSC0003DMG400018100, PGSC0003DMG400002215, PGSC0003DMG400044077, PGSC0003DMG400004844, PGSC0003DMG400035894, PGSC0003DMG400042869, PGSC0003DMG400000398, PGSC0003DMG400023970, PGSC0003DMG400009793, PGSC0003DMG400040542, PGSC0003DMG400020007, PGSC0003DMG403008678, PGSC0003DMG400024475, PGSC0003DMG400021818, PGSC0003DMG400006728, PGSC0003DMG400018972, PGSC0003DMG400044350, PGSC0003DMG400006094, PGSC0003DMG400008591,
PGSC0003DMG400040928, PGSC0003DMG400029922, PGSC0003DMG400002766, PGSC0003DMG400001186, PGSC0003DMG400000161, PGSC0003DMG403013914, PGSC0003DMG400035600, PGSC0003DMG400035665, PGSC0003DMG400037319, PGSC0003DMG400021672, PGSC0003DMG400028393, PGSC0003DMG400030853, PGSC0003DMG400003334, PGSC0003DMG400024803, PGSC0003DMG400046159, PGSC0003DMG400035544, PGSC0003DMG400029776, PGSC0003DMG400046455, PGSC0003DMG400046441, PGSC0003DMG400027900, PGSC0003DMG400046375, PGSC0003DMG400017957, PGSC0003DMG400017491, PGSC0003DMG400034404, PGSC0003DMG400026476,
PGSC0003DMG400016004, PGSC0003DMG400005324, PGSC0003DMG400022173, PGSC0003DMG400046215, PGSC0003DMG400038334, PGSC0003DMG400040390, PGSC0003DMG400000728, PGSC0003DMG400045022, PGSC0003DMG400028491, PGSC0003DMG400024980, PGSC0003DMG400038012, PGSC0003DMG400043194, PGSC0003DMG400029930, PGSC0003DMG400039277, PGSC0003DMG400044600, PGSC0003DMG400018854, PGSC0003DMG400020386, PGSC0003DMG402017566, PGSC0003DMG400012740, PGSC0003DMG400038487, PGSC0003DMG400029337, PGSC0003DMG400032795, PGSC0003DMG400001971, PGSC0003DMG400020140, PGSC0003DMG400038238,
PGSC0003DMG400040193, PGSC0003DMG400012225, PGSC0003DMG400035527, PGSC0003DMG400030381, PGSC0003DMG400041477, PGSC0003DMG400009055, PGSC0003DMG400034843, PGSC0003DMG402027166, PGSC0003DMG400018645, PGSC0003DMG400021333, PGSC0003DMG400044295, PGSC0003DMG400023908, PGSC0003DMG400003006, PGSC0003DMG400046537, PGSC0003DMG400043905, PGSC0003DMG400021769, PGSC0003DMG400002408, PGSC0003DMG400009573, PGSC0003DMG400007379, PGSC0003DMG400035239, PGSC0003DMG400003836, PGSC0003DMG400023803, PGSC0003DMG400034905, PGSC0003DMG400005681, PGSC0003DMG400003954,
PGSC0003DMG400037762, PGSC0003DMG400035053, PGSC0003DMG400014407, PGSC0003DMG400010037, PGSC0003DMG400035034, PGSC0003DMG400044029, PGSC0003DMG400041191, PGSC0003DMG400006629, PGSC0003DMG400047013, PGSC0003DMG400035241, PGSC0003DMG400001556, PGSC0003DMG400022558, PGSC0003DMG400009352, PGSC0003DMG400045646, PGSC0003DMG400040995, PGSC0003DMG400012261, PGSC0003DMG400005098, PGSC0003DMG400045335, PGSC0003DMG400008211, PGSC0003DMG400015381, PGSC0003DMG400028038, PGSC0003DMG400025208, PGSC0003DMG400039759, PGSC0003DMG400022190, PGSC0003DMG400007988,
PGSC0003DMG400022766, PPO, PGSC0003DMG400009947, PGSC0003DMG400038698, PGSC0003DMG400020864, PGSC0003DMG400023528, PGSC0003DMG400040075, PGSC0003DMG400044886, PGSC0003DMG400044695, PGSC0003DMG400029437, PGSC0003DMG401025057, PGSC0003DMG400009931, PGSC0003DMG400036390, PGSC0003DMG400011216, PGSC0003DMG400007133, PGSC0003DMG400041175, PGSC0003DMG400028502, PGSC0003DMG400043858, PGSC0003DMG400022467, PGSC0003DMG402011998, PGSC0003DMG400023041, PGSC0003DMG400037037, PGSC0003DMG400045558, PGSC0003DMG402004870, PGSC0003DMG400008158,
PGSC0003DMG402025903, PGSC0003DMG400039261, PGSC0003DMG400023599, PGSC0003DMG400034858, PGSC0003DMG400023936, PGSC0003DMG400038718, PGSC0003DMG400046329, PGSC0003DMG400025787, PGSC0003DMG400006529, PGSC0003DMG400027459, PGSC0003DMG400037126, PGSC0003DMG400018665, PGSC0003DMG400047256, PGSC0003DMG400046428, PGSC0003DMG400042110, PGSC0003DMG400016150, PGSC0003DMG400018094, PGSC0003DMG400024811, PGSC0003DMG400037612, PGSC0003DMG400038583, PGSC0003DMG400038767, PGSC0003DMG400028771, PGSC0003DMG400000130, PGSC0003DMG400030712, PGSC0003DMG400031040,
PGSC0003DMG400036650, PGSC0003DMG400037128, PGSC0003DMG400008060, PGSC0003DMG400034588, PGSC0003DMG400045084, PGSC0003DMG400038160, PGSC0003DMG400007383, PGSC0003DMG402014189, PGSC0003DMG400025254, PGSC0003DMG400007581, PGSC0003DMG400008131, PGSC0003DMG400044408, PGSC0003DMG400002713, PGSC0003DMG400009799, PGSC0003DMG400023322, PGSC0003DMG400039488, PGSC0003DMG400014722, PGSC0003DMG400038560, PGSC0003DMG400041904, PGSC0003DMG400035313, PGSC0003DMG400022155, PGSC0003DMG400009172, PGSC0003DMG400002819, PGSC0003DMG400041130, PGSC0003DMG400040695,
PGSC0003DMG400010853, PGSC0003DMG402000790, PGSC0003DMG400008488, PGSC0003DMG400045647, PGSC0003DMG400046818, PGSC0003DMG400042311, PGSC0003DMG400034812, PGSC0003DMG400045709, PGSC0003DMG400037669, PGSC0003DMG400026477, PGSC0003DMG400035750, PGSC0003DMG400041327, PGSC0003DMG400027171, PGSC0003DMG400000036, PGSC0003DMG400014949, PGSC0003DMG400029704, PGSC0003DMG400039682, PGSC0003DMG400017563, PGSC0003DMG400011861, PGSC0003DMG400006780, PGSC0003DMG400044804, PGSC0003DMG400005423, PGSC0003DMG402018896, PGSC0003DMG400023272, PGSC0003DMG402011001,
PGSC0003DMG400014835, PGSC0003DMG401022625, PGSC0003DMG400030824, PGSC0003DMG400015190, PGSC0003DMG400000806, PGSC0003DMG400017436, PGSC0003DMG400043534, PGSC0003DMG400023983, PGSC0003DMG400003601, PGSC0003DMG400042489, PGSC0003DMG400034851, PGSC0003DMG400031139, PGSC0003DMG400035105, PGSC0003DMG400043621, PGSC0003DMG400041284, PGSC0003DMG400044401, PGSC0003DMG400008529, PGSC0003DMG400007817, PGSC0003DMG400014757, PGSC0003DMG400015836, PGSC0003DMG400005348, PGSC0003DMG400020706, PGSC0003DMG400011000, PGSC0003DMG400038656, PGSC0003DMG400010239,
PGSC0003DMG400036088, PGSC0003DMG400044247, PGSC0003DMG400033871, PGSC0003DMG400009544, PGSC0003DMG400042452, PGSC0003DMG400022406, PGSC0003DMG400046842, PGSC0003DMG400006612, PGSC0003DMG400044985, PGSC0003DMG400021387, PGSC0003DMG400010864, PGSC0003DMG400010504, PGSC0003DMG400047284, PGSC0003DMG400037005, PGSC0003DMG400046824, PGSC0003DMG400038275, PGSC0003DMG400007716, PGSC0003DMG400042818, PGSC0003DMG400008124, PGSC0003DMG400027130, PGSC0003DMG400040917, PGSC0003DMG400008262, PGSC0003DMG400010727, PGSC0003DMG400017772, PGSC0003DMG400046587,
PGSC0003DMG400001817, PGSC0003DMG400024062, PGSC0003DMG400010170, PGSC0003DMG400019158, PGSC0003DMG400024799, PGSC0003DMG400039615, PGSC0003DMG400023875, PGSC0003DMG401030235, PGSC0003DMG400047113, PGSC0003DMG401028785, PGSC0003DMG400045203, PGSC0003DMG400015736, PGSC0003DMG400043283, PGSC0003DMG400026302, PGSC0003DMG400029979, PGSC0003DMG400027597, PGSC0003DMG400027140, PGSC0003DMG400029754, PGSC0003DMG400002125, PGSC0003DMG400047048, PGSC0003DMG400035836, PGSC0003DMG400014276, PGSC0003DMG400042939, PGSC0003DMG400021498, PGSC0003DMG400026462,
PGSC0003DMG400046678, PGSC0003DMG400041098, PGSC0003DMG400030200, PGSC0003DMG400004247, PGSC0003DMG400017255, PGSC0003DMG400027588, PGSC0003DMG400015303, PGSC0003DMG400015992, PGSC0003DMG400006081, PGSC0003DMG400032276, PGSC0003DMG400003278, PGSC0003DMG400017919, PGSC0003DMG400000049, PGSC0003DMG400025008, PGSC0003DMG400042114, PGSC0003DMG400040311, PGSC0003DMG400015236, PGSC0003DMG400016673, PGSC0003DMG400028866, PGSC0003DMG400012480, PGSC0003DMG402020104, PGSC0003DMG400009265, PGSC0003DMG400015461, PGSC0003DMG400038944, PGSC0003DMG400005351,
PGSC0003DMG400019582, PGSC0003DMG400013973, PGSC0003DMG400001813, PGSC0003DMG402008890, PGSC0003DMG400002225, PGSC0003DMG400006627, PGSC0003DMG400013269, PGSC0003DMG400039466, PGSC0003DMG400043750, PGSC0003DMG400000167, PGSC0003DMG400009555, PGSC0003DMG400004161, PGSC0003DMG400035120, PGSC0003DMG402028685, PGSC0003DMG400038465, PGSC0003DMG400018492, PGSC0003DMG400011221, PGSC0003DMG400040145, PGSC0003DMG400045080, PGSC0003DMG400021259, PGSC0003DMG400005867, PGSC0003DMG400022196, PGSC0003DMG400012722, PGSC0003DMG400043249, PGSC0003DMG401014601,
PGSC0003DMG400021002, PGSC0003DMG400007068, PGSC0003DMG400002045, PGSC0003DMG400043652, PGSC0003DMG400038740, PGSC0003DMG400041207, PGSC0003DMG400007074, PGSC0003DMG400001765, PGSC0003DMG402017925, PGSC0003DMG400001736, PGSC0003DMG402030822, PGSC0003DMG400037488, PGSC0003DMG400015750, PGSC0003DMG400018428, PGSC0003DMG400036010, PGSC0003DMG400018605, PGSC0003DMG400016409, PGSC0003DMG400004807, PGSC0003DMG400013852, PGSC0003DMG400019162, PGSC0003DMG401024975, PGSC0003DMG400034745, PGSC0003DMG400000314, PGSC0003DMG400042672, PGSC0003DMG400008712,
PGSC0003DMG400001965, PGSC0003DMG400011143, PGSC0003DMG400017891, PGSC0003DMG400023513, PGSC0003DMG400002710, PGSC0003DMG400028139, PGSC0003DMG400037679, PGSC0003DMG402014290, PGSC0003DMG400029273, PGSC0003DMG400004140, PGSC0003DMG400032145, PGSC0003DMG400023216, PGSC0003DMG400042928, PGSC0003DMG400032132, PGSC0003DMG400015507, PGSC0003DMG400019123, PGSC0003DMG400021801, PGSC0003DMG400021265, PGSC0003DMG400001455, PGSC0003DMG400026081, PGSC0003DMG400040678, PGSC0003DMG400026401, PGSC0003DMG400041423, PGSC0003DMG400022553, PGSC0003DMG400030544,
PGSC0003DMG400025259, PGSC0003DMG400013468, PGSC0003DMG400038488, PGSC0003DMG400018842, PGSC0003DMG400002149, PGSC0003DMG400037576, PGSC0003DMG400021990, PGSC0003DMG400011088, PGSC0003DMG400031842, PGSC0003DMG400008575, PGSC0003DMG400039164, PGSC0003DMG400026846, PGSC0003DMG400046780, PGSC0003DMG400013863, PGSC0003DMG400000326, PGSC0003DMG400028005, PGSC0003DMG400034940, PGSC0003DMG400041195, PGSC0003DMG400021467, PGSC0003DMG400026343, PGSC0003DMG400031244, PGSC0003DMG400007645, PGSC0003DMG400023930, PGSC0003DMG400020387, PGSC0003DMG400038703,
PGSC0003DMG401030729, PGSC0003DMG400038473, PGSC0003DMG400025199, PGSC0003DMG400020673, PGSC0003DMG400041921, PGSC0003DMG400018299, PGSC0003DMG400004176, PGSC0003DMG400008215, PGSC0003DMG400039133, PGSC0003DMG400031232, PGSC0003DMG400043950, PGSC0003DMG400037049, PGSC0003DMG400040823, PGSC0003DMG400015556, PGSC0003DMG400041257, PGSC0003DMG400008931, PGSC0003DMG400019293, PGSC0003DMG401026390, PGSC0003DMG400029845, PGSC0003DMG400022762, PGSC0003DMG400000867, PGSC0003DMG400028793, PGSC0003DMG400010175, PGSC0003DMG400040240, PGSC0003DMG400001847,
PGSC0003DMG400014406, PGSC0003DMG400023659, PGSC0003DMG400045008, PGSC0003DMG400011482, PGSC0003DMG400021279, PGSC0003DMG400029772, PGSC0003DMG401016407, PGSC0003DMG400028637, PGSC0003DMG401019261, PGSC0003DMG400043836, PGSC0003DMG400000706, PGSC0003DMG400037225, PGSC0003DMG400025072, PGSC0003DMG400012234, PGSC0003DMG400021606, PGSC0003DMG400020936, PGSC0003DMG400045640, PGSC0003DMG400031323, PGSC0003DMG400028643, PGSC0003DMG400017966, PGSC0003DMG400013632, PGSC0003DMG400006384, PGSC0003DMG400006348, PGSC0003DMG400033118, PGSC0003DMG400030558,
PGSC0003DMG400028511, PGSC0003DMG400045495, PGSC0003DMG400030522, PGSC0003DMG400029308, PGSC0003DMG400003355, PGSC0003DMG401028532, PGSC0003DMG401002858, PGSC0003DMG400035988, PGSC0003DMG400039952, PGSC0003DMG400024933, PGSC0003DMG400027385, PGSC0003DMG400043152, PGSC0003DMG400003844, PGSC0003DMG400020592, PGSC0003DMG400035161, PGSC0003DMG400008499, PGSC0003DMG400043472, PGSC0003DMG400028073, PGSC0003DMG400037847, PGSC0003DMG400013838, PGSC0003DMG400043613, PGSC0003DMG400037888, PGSC0003DMG400005354, PGSC0003DMG400018296, PGSC0003DMG401018896,
PGSC0003DMG400022430, PGSC0003DMG400036542, PGSC0003DMG400025839, PGSC0003DMG400004373, PGSC0003DMG400045545, PGSC0003DMG400024450, PGSC0003DMG400040778, PGSC0003DMG400043040, PGSC0003DMG401025863, PGSC0003DMG400001097, PGSC0003DMG400027457, PGSC0003DMG400009010, PGSC0003DMG400047056, PGSC0003DMG400007865, PGSC0003DMG400017054, PGSC0003DMG400039954, PGSC0003DMG400020970, PGSC0003DMG400012405, PGSC0003DMG400029888, PGSC0003DMG400026613, PGSC0003DMG400045109, PGSC0003DMG400000350, PGSC0003DMG400004810, PGSC0003DMG400043565, PGSC0003DMG400035146,
PGSC0003DMG400004538, PGSC0003DMG400026422, PGSC0003DMG401026585, PGSC0003DMG400038304, PGSC0003DMG400020513, PGSC0003DMG400006190, PGSC0003DMG400013311, PGSC0003DMG400036249, PGSC0003DMG400026414, PGSC0003DMG400003569, PGSC0003DMG400029692, PGSC0003DMG400039273, PGSC0003DMG400009802, PGSC0003DMG401000083, PGSC0003DMG400014873, PGSC0003DMG400046001, PGSC0003DMG400045512, PGSC0003DMG400038893, PGSC0003DMG400016405, PGSC0003DMG400008410, PGSC0003DMG400017589, PGSC0003DMG400026717, PGSC0003DMG400020868, PGSC0003DMG400026365, PGSC0003DMG400017562,
PGSC0003DMG400022484, PGSC0003DMG400031150, PGSC0003DMG400010935, PGSC0003DMG400033581, PGSC0003DMG401023052, PGSC0003DMG400002483, PGSC0003DMG400019430, PGSC0003DMG400015543, PGSC0003DMG400041335, PGSC0003DMG400039595, PGSC0003DMG400044434, PGSC0003DMG400017949, PGSC0003DMG400036607, PGSC0003DMG400023264, PGSC0003DMG400016127, PGSC0003DMG400043699, PGSC0003DMG401028313, PGSC0003DMG400032778, PGSC0003DMG400035581, PGSC0003DMG401028319, PGSC0003DMG400017693, PGSC0003DMG400012282, PGSC0003DMG400033126, PGSC0003DMG400026360, PGSC0003DMG400034122,
PGSC0003DMG400039175, PGSC0003DMG400001082, PGSC0003DMG400029407, PGSC0003DMG400045953, PGSC0003DMG400039116, PGSC0003DMG400010606, PGSC0003DMG400003000, PGSC0003DMG400009128, PGSC0003DMG400019271, PGSC0003DMG400002084, PGSC0003DMG400005176, PGSC0003DMG400019871, PGSC0003DMG400036508, PGSC0003DMG400040492, PGSC0003DMG400002955, PGSC0003DMG400039876, PGSC0003DMG400006387, PGSC0003DMG400044232, PGSC0003DMG400016634, PGSC0003DMG400014251, PGSC0003DMG400000247, PGSC0003DMG400040829, PGSC0003DMG400045550, PGSC0003DMG401025788, PGSC0003DMG400000353,
PGSC0003DMG400035275, PGSC0003DMG401002349, PGSC0003DMG400007218, PGSC0003DMG400026552, PGSC0003DMG400000388, PGSC0003DMG400023623, PGSC0003DMG400041499, PGSC0003DMG400034509, PGSC0003DMG400040902, PGSC0003DMG400015742, PGSC0003DMG400002723, PGSC0003DMG400010742, PGSC0003DMG400021318, PGSC0003DMG400004577, PGSC0003DMG401009863, PGSC0003DMG400021418, PGSC0003DMG400043424, PGSC0003DMG400030328, PGSC0003DMG400044945, PGSC0003DMG400001496, PGSC0003DMG400039064, PGSC0003DMG400046979, PGSC0003DMG400027723, PGSC0003DMG400037590, PGSC0003DMG400001789,
PGSC0003DMG400024166, PGSC0003DMG401005535, PGSC0003DMG400003828, PGSC0003DMG400000965, PGSC0003DMG400024584, PGSC0003DMG400037513, PGSC0003DMG403004568, PGSC0003DMG400045988, PGSC0003DMG400026611, PGSC0003DMG400043697, PGSC0003DMG400035382, PGSC0003DMG400011328, PGSC0003DMG401028796, PGSC0003DMG400023144, PGSC0003DMG400004243, PGSC0003DMG400013121, PGSC0003DMG400022186, PGSC0003DMG400040297, PGSC0003DMG400046396, PGSC0003DMG400009907, PGSC0003DMG400035100, PGSC0003DMG402019252, PGSC0003DMG400000767, PGSC0003DMG400040482, PGSC0003DMG402015315,
PGSC0003DMG400035690, PGSC0003DMG400015424, PGSC0003DMG400010298, PGSC0003DMG400015612, PGSC0003DMG400003309, PGSC0003DMG400018560, PGSC0003DMG400038674, PGSC0003DMG400040503, PGSC0003DMG400007828, PGSC0003DMG400044628, PGSC0003DMG402030729, PGSC0003DMG401009662, PGSC0003DMG400047090, PGSC0003DMG400036116, PGSC0003DMG400045670, PGSC0003DMG400038943, PGSC0003DMG400038935, PGSC0003DMG400037577, PGSC0003DMG400021074, PGSC0003DMG400026471, PGSC0003DMG400040830, PGSC0003DMG400025215, PGSC0003DMG400028384, PGSC0003DMG400009310, PGSC0003DMG400026583,
PGSC0003DMG400007032, PGSC0003DMG400030790, PGSC0003DMG402017980, PGSC0003DMG400041682, NAC2, PGSC0003DMG400011166, PGSC0003DMG400035656, PGSC0003DMG400008633, PGSC0003DMG400012251, PGSC0003DMG400017466, PGSC0003DMG400009995, PGSC0003DMG400020346, PGSC0003DMG400016501, PGSC0003DMG400015406, PGSC0003DMG400026212, PGSC0003DMG400016305, PGSC0003DMG400044575, PGSC0003DMG400023011, PGSC0003DMG400042533, PGSC0003DMG400039712, PGSC0003DMG400012150, PGSC0003DMG400023353, PGSC0003DMG400044229, PGSC0003DMG402025863, PGSC0003DMG400028464,
PGSC0003DMG400016281, PGSC0003DMG400047024, PGSC0003DMG400035247, PGSC0003DMG400039309, PGSC0003DMG400038764, PGSC0003DMG402004125, PGSC0003DMG400026963, PGSC0003DMG400024263, PGSC0003DMG400010825, PGSC0003DMG400035637, PGSC0003DMG400030614, PGSC0003DMG400017604, PGSC0003DMG400016124, PGSC0003DMG400016189, PGSC0003DMG400012876, PGSC0003DMG400035594, PGSC0003DMG402012227, PGSC0003DMG400007805, PGSC0003DMG400024502, PGSC0003DMG400012129, PGSC0003DMG400046749, PGSC0003DMG400001297, PGSC0003DMG400007081, PGSC0003DMG402023336, PGSC0003DMG400007196,
PGSC0003DMG400035285, PGSC0003DMG400011009, PGSC0003DMG400023095, PGSC0003DMG400003269, PGSC0003DMG400016168, PGSC0003DMG400005854, PGSC0003DMG400022160, PGSC0003DMG400006618, PGSC0003DMG401005180, PGSC0003DMG400035907, PGSC0003DMG400002679, PGSC0003DMG400039042, PGSC0003DMG400038891, PGSC0003DMG400047184, PGSC0003DMG400006594, PGSC0003DMG400009656, PGSC0003DMG400017300, PGSC0003DMG400030441, PGSC0003DMG400034436, PGSC0003DMG400005151, PGSC0003DMG400036011, PGSC0003DMG400016519, PGSC0003DMG400040774, PGSC0003DMG400036883, PGSC0003DMG400037283,
PGSC0003DMG400017571, PGSC0003DMG400045651, PGSC0003DMG400044221, PGSC0003DMG400016779, PGSC0003DMG400020088, PGSC0003DMG400007194, PGSC0003DMG400030707, PGSC0003DMG400046347, PGSC0003DMG400045225, PGSC0003DMG400014368, PGSC0003DMG400001764, PGSC0003DMG403027860, PGSC0003DMG400011710, PGSC0003DMG400046864, PGSC0003DMG400040650, PGSC0003DMG400021428, PGSC0003DMG400033639, PGSC0003DMG400038665, PGSC0003DMG400020571, PGSC0003DMG400030302, PGSC0003DMG400024339, PGSC0003DMG400008580, PGSC0003DMG400021520, PGSC0003DMG400017679, PGSC0003DMG400029547,
PGSC0003DMG400043337, PGSC0003DMG400011663, PGSC0003DMG400036192, PGSC0003DMG400038596, PGSC0003DMG400030074, PGSC0003DMG400010893, PGSC0003DMG400017892, PGSC0003DMG400004055, PGSC0003DMG400046072, PGSC0003DMG400031789, PGSC0003DMG400029790, PGSC0003DMG400025276, PGSC0003DMG400011067, PGSC0003DMG400004041, PGSC0003DMG400044848, PGSC0003DMG400038693, PGSC0003DMG400013346, PGSC0003DMG400018956, PGSC0003DMG400044874, PGSC0003DMG400035843, PGSC0003DMG400046950, PGSC0003DMG400026163, PGSC0003DMG400046169, PGSC0003DMG400009231, PGSC0003DMG400022219,
PGSC0003DMG400028209, PGSC0003DMG400044819, PGSC0003DMG401004281, PGSC0003DMG400044567, PGSC0003DMG400018919, PGSC0003DMG400013893, PGSC0003DMG400041293, PGSC0003DMG400024550, PGSC0003DMG400004662, PGSC0003DMG400025593, PGSC0003DMG400015724, PGSC0003DMG400046532, PGSC0003DMG400030209, PGSC0003DMG400022234, PGSC0003DMG400029187, PGSC0003DMG400002928, PGSC0003DMG400025996, PGSC0003DMG400030185, PGSC0003DMG400040921, PGSC0003DMG400012626, PGSC0003DMG400045782, PGSC0003DMG400029814, PGSC0003DMG400016155, PGSC0003DMG400029524, PGSC0003DMG400026701,
PGSC0003DMG400025159, PGSC0003DMG400027250, PGSC0003DMG402000528, PGSC0003DMG400042603, PGSC0003DMG400000349, PGSC0003DMG400018909, PGSC0003DMG400042095, PGSC0003DMG400031122, PGSC0003DMG400035800, PGSC0003DMG400026941, PGSC0003DMG400047011, PGSC0003DMG400023697, PGSC0003DMG400042303, PGSC0003DMG400005293, PGSC0003DMG400005969, PGSC0003DMG402011202, PGSC0003DMG400043892, PGSC0003DMG400007144, PGSC0003DMG400014907, PGSC0003DMG400017612, PGSC0003DMG400044895, PGSC0003DMG400037060, PGSC0003DMG400025894, PGSC0003DMG400008862, PGSC0003DMG400043794,
PGSC0003DMG400022555, PGSC0003DMG400011732, PGSC0003DMG400002227, PGSC0003DMG400044126, PGSC0003DMG401008890, PGSC0003DMG400013646, PGSC0003DMG400042069, PGSC0003DMG400036857, PGSC0003DMG400006918, PGSC0003DMG400025334, PGSC0003DMG400036464, PGSC0003DMG400021939, PGSC0003DMG400017954, PGSC0003DMG400000777, PGSC0003DMG400034803, PGSC0003DMG400035162, PGSC0003DMG400011399, PGSC0003DMG400041506, PGSC0003DMG400021422, PGSC0003DMG400016116, PGSC0003DMG400009480, PGSC0003DMG400008940, PGSC0003DMG400028735, PGSC0003DMG402030024, PGSC0003DMG400023852,
PGSC0003DMG401025903, PGSC0003DMG400047109, PGSC0003DMG400042870, PGSC0003DMG400042579, PGSC0003DMG400023689, PGSC0003DMG400035022, PGSC0003DMG401027133, PGSC0003DMG400040704, PGSC0003DMG400031151, PGSC0003DMG400020760, PGSC0003DMG400047050, PGSC0003DMG400045265, PGSC0003DMG400003186, PGSC0003DMG400030052, PGSC0003DMG400043502, PGSC0003DMG400015857, PGSC0003DMG400003364, PGSC0003DMG401025960, PGSC0003DMG400018418, PGSC0003DMG400010716, PGSC0003DMG400028486, PGSC0003DMG400036013, PGSC0003DMG400024220, PGSC0003DMG402019891, PGSC0003DMG400011548,
PGSC0003DMG400007977, PGSC0003DMG400040438, PGSC0003DMG400020488, PGSC0003DMG400021780, PGSC0003DMG400007574, PGSC0003DMG400003291, PGSC0003DMG400029965, PGSC0003DMG400006793, PGSC0003DMG400036053, PGSC0003DMG400016250, PGSC0003DMG402028588, PGSC0003DMG400036505, PGSC0003DMG402014514, PGSC0003DMG400039659, PGSC0003DMG400013712, PGSC0003DMG400034600, PGSC0003DMG400044531, PGSC0003DMG400020823, PGSC0003DMG400044648, PGSC0003DMG400041286, PGSC0003DMG400015112, PGSC0003DMG400010062, PGSC0003DMG400029540, PGSC0003DMG400045996, PGSC0003DMG400040234,
PGSC0003DMG401029222, PGSC0003DMG400001329, PGSC0003DMG400035582, PGSC0003DMG400043797, PGSC0003DMG400021255, PGSC0003DMG400040134, PGSC0003DMG400037357, PGSC0003DMG400008123, PGSC0003DMG400029149, PGSC0003DMG400016394, PGSC0003DMG400038713, PGSC0003DMG400037765, PGSC0003DMG400015930, PGSC0003DMG400034463, PGSC0003DMG400000960, PGSC0003DMG400020399, PGSC0003DMG400040341, PGSC0003DMG400006770, PGSC0003DMG400001603, PGSC0003DMG400038826, PGSC0003DMG400045269, PGSC0003DMG400020516, PGSC0003DMG400008741, PGSC0003DMG400017893, PGSC0003DMG400001445,
PGSC0003DMG400032262, PGSC0003DMG400008142, PGSC0003DMG400042517, PGSC0003DMG402029354, PGSC0003DMG400039180, PGSC0003DMG400018356, PGSC0003DMG400017259, PGSC0003DMG400021702, PGSC0003DMG400045800, PGSC0003DMG403015244, PGSC0003DMG400035964, PGSC0003DMG400040040, PGSC0003DMG400031786, PGSC0003DMG400035952, PGSC0003DMG400006084, PGSC0003DMG400020009, PGSC0003DMG400021815, PGSC0003DMG400029266, PGSC0003DMG400008689, PGSC0003DMG400032567, PGSC0003DMG400036138, PGSC0003DMG400010393, PGSC0003DMG400022449, PGSC0003DMG400043279, PGSC0003DMG400013547,
PGSC0003DMG400045947, PGSC0003DMG400003879, PGSC0003DMG400007557, PGSC0003DMG400001361, PGSC0003DMG400024061, PGSC0003DMG402019213, PGSC0003DMG400046149, PGSC0003DMG400018162, PGSC0003DMG400013655, PGSC0003DMG400026238, PGSC0003DMG400018500, PGSC0003DMG400011644, PGSC0003DMG400037722, PGSC0003DMG400020209, PGSC0003DMG400016279, PGSC0003DMG400001838, PGSC0003DMG400019892, PGSC0003DMG400020829, PGSC0003DMG400036864, PGSC0003DMG400027667, PGSC0003DMG400037567, PGSC0003DMG400007179, PGSC0003DMG400040707, PGSC0003DMG400031428, PGSC0003DMG400011507,
PGSC0003DMG401005859, PGSC0003DMG400037980, PGSC0003DMG400042298, PGSC0003DMG400004885, PGSC0003DMG400008656, PGSC0003DMG400042584, PGSC0003DMG400037659, PGSC0003DMG400045182, PGSC0003DMG400003962, PGSC0003DMG400014420, PGSC0003DMG400019998, PGSC0003DMG400026829, PGSC0003DMG400044042, PGSC0003DMG400017578, PGSC0003DMG400000748, PGSC0003DMG400009957, PGSC0003DMG400004046, PGSC0003DMG400042700, PGSC0003DMG400001756, PGSC0003DMG400042597, PGSC0003DMG400015642, PGSC0003DMG400007051, PGSC0003DMG400045740, PGSC0003DMG400024525, PGSC0003DMG400004599,
PGSC0003DMG400009350, PGSC0003DMG400044868, PGSC0003DMG400045412, PGSC0003DMG400031263, PGSC0003DMG400039662, PGSC0003DMG400042710, PGSC0003DMG400015280, PGSC0003DMG400042781, PGSC0003DMG400038203, PGSC0003DMG400012341, PGSC0003DMG400022317, PGSC0003DMG400037226, PGSC0003DMG400000174, PGSC0003DMG400038991, PGSC0003DMG400031092, PGSC0003DMG400027763, PGSC0003DMG400023037, PGSC0003DMG400018820, PGSC0003DMG400011546, PGSC0003DMG400017956, PGSC0003DMG400026987, PGSC0003DMG400034493, PGSC0003DMG400034386, PGSC0003DMG400017561, PGSC0003DMG400037033,
PGSC0003DMG400023512, PGSC0003DMG400044873, PGSC0003DMG400009504, PGSC0003DMG400035096, PGSC0003DMG400022639, PGSC0003DMG400043036, PGSC0003DMG400004348, DFR, PGSC0003DMG400017543, PGSC0003DMG400044961, PGSC0003DMG400046789, PGSC0003DMG400046467, PGSC0003DMG400001802, PGSC0003DMG400024687

Regulon: PGSC0003DMG400003706 targets
